One subsystem of EMBL GEMs Novosphingobium acidiphilum DSM 19966, a genome-scale metabolic model of Novosphingobium acidiphilum DSM 19966: 12 reactions and 6 genes.
The model file names no subsystems; reactions are grouped by the subsystem or pathway that their identifiers have in BiGG, VMH, KEGG or MetaCyc, so a group may be only a fragment of its pathway.

1. Murein D,D-carboxypeptidase (murein5p3p) (periplasm), EC 3.4.16.4
   H2O + Two linked disacharide pentapeptide and tripeptide murein units (uncrosslinked, middle of chain) => D-Alanine + Two linked disacharide tetrapeptide and tripeptide murein units (uncrosslinked, middle of chain)  (periplasm)
   Genes: WP_028640213.1

2. Murein L,D-carboxypeptidase (murein4p3p) (periplasm), EC 3.4.17.13
   H2O + Two linked disacharide tetrapeptide and tripeptide murein units (uncrosslinked, middle of chain) => D-Alanine + Two linked disacharide tripeptide murein units (uncrosslinked, middle of chain)  (periplasm)

3. Murein polymerizing transglycosylase
   2 Undecaprenyl-diphospho-N-acetylmuramoyl-(N-acetylglucosamine)-L-ala-D-glu-meso-2,6-diaminopimeloyl-D-ala-D-ala [cytosol] => 2 H+ [cytosol] + 2 Undecaprenyl diphosphate [cytosol] + Two linked disacharide pentapeptide murein units (uncrosslinked, middle of chain) [periplasm]
   Genes: WP_028639461.1 or WP_036520852.1 or WP_084601361.1

4. Murein crosslinking transpeptidase 1A:(A2pm->D-ala) (periplasm)
   Two linked disacharide pentapeptide murein units (uncrosslinked, middle of chain) => D-Alanine + Two disacharide linked murein units, pentapeptide crosslinked tetrapeptide (A2pm->D-ala) (middle of chain)  (periplasm)
   Genes: WP_036521437.1 or WP_084601361.1

5. Murein D,D-carboxypeptidase (murein5px4p) (periplasm), EC 3.4.16.4
   H2O + Two disacharide linked murein units, pentapeptide crosslinked tetrapeptide (A2pm->D-ala) (middle of chain) => D-Alanine + Two disacharide linked murein units, tetrapeptide corsslinked tetrapeptide (A2pm->D-ala) (middle of chain)  (periplasm)
   Genes: WP_028640213.1

6. Murein crosslinking transpeptidase 1B:(A2pm->A2pm) (periplasm)
   Two linked disacharide pentapeptide murein units (uncrosslinked, middle of chain) => D-Alanyl-D-alanine + Two disacharide linked murein units, pentapeptide corsslinked tripeptide (A2pm->A2pm) (middle of chain)  (periplasm)
   Genes: WP_036521437.1

7. Murein D,D-carboxypeptidase (murein5p5p) (periplasm), EC 3.4.16.4
   H2O + Two linked disacharide pentapeptide murein units (uncrosslinked, middle of chain) => D-Alanine + Two linked disacharide pentapeptide and tetrapeptide murein units (uncrosslinked, middle of chain)  (periplasm)
   Genes: WP_028640213.1

8. Murein D,D-carboxypeptidase (murein5p4p) (periplasm), EC 3.4.16.4
   H2O + Two linked disacharide pentapeptide and tetrapeptide murein units (uncrosslinked, middle of chain) => D-Alanine + Two linked disacharide tetrapeptide murein units (uncrosslinked, middle of chain)  (periplasm)
   Genes: WP_028640213.1

9. Murein L,D-carboxypeptidase (murein4p4p) (periplasm), EC 3.4.17.13
   H2O + Two linked disacharide tetrapeptide murein units (uncrosslinked, middle of chain) => D-Alanine + Two linked disacharide tetrapeptide and tripeptide murein units (uncrosslinked, middle of chain)  (periplasm)

10. Murein polymerizing transglycosylase 2 (three linked units)
   Undecaprenyl-diphospho-N-acetylmuramoyl-(N-acetylglucosamine)-L-ala-D-glu-meso-2,6-diaminopimeloyl-D-ala-D-ala [cytosol] + Two linked disacharide pentapeptide murein units (uncrosslinked, middle of chain) [periplasm] => H+ [cytosol] + Undecaprenyl diphosphate [cytosol] + Three linked disacharide pentapeptide murein units (uncrosslinked, middle of chain) [periplasm]
   Genes: WP_084601297.1

11. Murein crosslinking transpeptidase 1A:(A2pm->D-ala) (periplasm)
   Three linked disacharide pentapeptide murein units (uncrosslinked, middle of chain) => 2 D-Alanine + Three disacharide linked murein units (pentapeptide crosslinked tetrapeptide (A2pm->D-ala) tetrapeptide corsslinked tetrapeptide (A2pm->D-ala)) (middle of chain)  (periplasm)
   Genes: WP_036521437.1 or WP_084601361.1

12. Murein D,D-carboxypeptidase (murein5px4px4p) (periplasm), EC 3.4.16.4
   H2O + Three disacharide linked murein units (pentapeptide crosslinked tetrapeptide (A2pm->D-ala) tetrapeptide corsslinked tetrapeptide (A2pm->D-ala)) (middle of chain) => D-Alanine + Three disacharide linked murein units (tetrapeptide crosslinked tetrapeptide (A2pm->D-ala) & tetrapeptide corsslinked tetrapeptide (A2pm->D-ala)) (middle of chain)  (periplasm)
   Genes: WP_028640213.1

Genes: WP_036521437.1, WP_084601361.1, WP_028640213.1, WP_028639461.1, WP_036520852.1, WP_084601297.1

Subsystem: Murein Biosynthesis